Chorismate biosynthesis in Aureobasidium pullulans EXF-150

Class: Metabolic intermediate biosynthesis. Proteins placed by automatic annotation (unreviewed entries).

Sub-pathway: chorismate from D-erythrose 4-phosphate and phosphoenolpyruvate
Step 1 of 7: 3-deoxy-7-phosphoheptulonate synthase (EC 2.5.1.54). Genes: M438DRAFT_158110 (A0A074XMV7)
  D-erythrose 4-phosphate + phosphoenolpyruvate + H2O = 7-phospho-2-dehydro-3-deoxy-D-arabino-heptonate + phosphate [RHEA:14717]
Step 6 of 7: 3-phosphoshikimate 1-carboxyvinyltransferase (EC 2.5.1.19); 3-dehydroquinate synthase (EC 4.2.3.4); 3-dehydroquinate dehydratase (EC 4.2.1.10); shikimate dehydrogenase (NADP(+)) (EC 1.1.1.25); shikimate kinase (EC 2.7.1.71). Genes: M438DRAFT_343543 (A0A074XYX9)
  3-phosphoshikimate + phosphoenolpyruvate = 5-O-(1-carboxyvinyl)-3-phosphoshikimate + phosphate [RHEA:21256]
  7-phospho-2-dehydro-3-deoxy-D-arabino-heptonate = 3-dehydroquinate + phosphate [RHEA:21968]
  3-dehydroquinate = 3-dehydroshikimate + H2O [RHEA:21096]
  shikimate + NADP(+) = 3-dehydroshikimate + NADPH + H(+) [RHEA:17737]
  shikimate + ATP = 3-phosphoshikimate + ADP + H(+) [RHEA:13121]
Step 7 of 7: chorismate synthase (EC 4.2.3.5). Genes: M438DRAFT_306592 (A0A074X6D8)
  5-O-(1-carboxyvinyl)-3-phosphoshikimate = chorismate + phosphate [RHEA:21020]

Not placed at a step:
Other members. Genes: M438DRAFT_360170 (A0A074X4Y9)
